Myo-inositol biosynthesis in Aspergillus sydowii CBS 593.65

Class: Polyol metabolism. Proteins placed by automatic annotation (unreviewed entries).

Sub-pathway: myo-inositol from D-glucose 6-phosphate
Step 1 of 2: inositol-3-phosphate synthase (EC 5.5.1.4). Genes: ASPSYDRAFT_90296 (A0A1L9TFC5)
  D-glucose 6-phosphate = 1D-myo-inositol 3-phosphate [RHEA:10716]
Step 2 of 2: inositol-phosphate phosphatase (EC 3.1.3.25). Genes: ASPSYDRAFT_25620 (A0A1L9TVT4)
  a myo-inositol phosphate + H2O = myo-inositol + phosphate [RHEA:24056]
